Ribosome 30S subunit in Jeongeupia USM3

Genome GCF_001808185.1 (Betaproteobacteria); 21 of 21 orthologous groups present.

- RpsA, Ribosomal protein S1 (COG0539): BJP62_RS01945 (WP_070525960.1, 557 aa)
- RpsB, Ribosomal protein S2 (COG0052): BJP62_RS02850 (WP_070526285.1, 239 aa)
- RpsC, Ribosomal protein S3 (COG0092): BJP62_RS14350 (WP_070530660.1, 234 aa)
- RpsD, Ribosomal protein S4 or related protein (COG0522): BJP62_RS14445 (WP_070530688.1, 208 aa)
- RpsE, Ribosomal protein S5 (COG0098): BJP62_RS14405 (WP_070530677.1, 170 aa)
- RpsF, Ribosomal protein S6 (COG0360): BJP62_RS01210 (WP_070525706.1, 124 aa)
- RpsG, Ribosomal protein S7 (COG0049): BJP62_RS14300 (WP_070530643.1, 156 aa)
- RpsH, Ribosomal protein S8 (COG0096): BJP62_RS14390 (WP_070530673.1, 130 aa)
- RpsI, Ribosomal protein S9 (COG0103): BJP62_RS07635 (WP_070528521.1, 130 aa)
- RpsJ, Ribosomal protein S10 (COG0051): BJP62_RS14315 (WP_070530648.1, 103 aa)
- RpsK, Ribosomal protein S11 (COG0100): BJP62_RS14440 (WP_018748522.1, 130 aa)
- RpsL, Ribosomal protein S12 (COG0048): BJP62_RS14295 (WP_070530641.1, 123 aa)
- RpsM, Ribosomal protein S13 (COG0099): BJP62_RS14435 (WP_070530686.1, 120 aa)
- RpsN, Ribosomal protein S14 (COG0199): BJP62_RS14385 (WP_070530671.1, 101 aa)
- RpsO, Ribosomal protein S15P/S13E (COG0184): BJP62_RS03080 (WP_070526389.1, 89 aa)
- RpsP, Ribosomal protein S16 (COG0228): BJP62_RS14520 (WP_070530711.1, 83 aa)
- RpsQ, Ribosomal protein S17 (COG0186): BJP62_RS14365 (WP_070530664.1, 87 aa)
- RpsR, Ribosomal protein S18 (COG0238): BJP62_RS01200 (WP_070525702.1, 75 aa)
- RpsS, Ribosomal protein S19 (COG0185): BJP62_RS14340 (WP_070532776.1, 91 aa)
- RpsT, Ribosomal protein S20 (COG0268): BJP62_RS06855 (WP_070528187.1, 88 aa)
- RpsU, Ribosomal protein S21 (COG0828): BJP62_RS06920 (WP_070528210.1, 70 aa)
